Mismatch repair - Salinimicrobium sp. 3283s
KEGG pathway sazs03430
Organism: Salinimicrobium sp. 3283s (Prokaryotes > Bacteria > Bacteroidota > Salinimicrobium)
Projected from a reference pathway through KEGG orthologs, so not all of it need apply to this organism.
Only part of this genome's gene assignments is listed here.
Class: Genetic Information Processing > Replication and repair

DNA mismatch repair (MMR) is a highly conserved biological pathway that plays a key role in maintaining genomic stability. MMR corrects DNA mismatches generated during DNA replication, thereby preventing mutations from becoming permanent in dividing cells. MMR also suppresses homologous recombination and was recently shown to play a role in DNA damage signaling. Defects in MMR are associated with genome-wide instability, predisposition to certain types of cancer including HNPCC, resistance to certain chemotherapeutic agents, and abnormalities in meiosis and sterility in mammalian systems. The Escherichia coli MMR pathway has been extensively studied and is well characterized. In E. coli, the mismatch-activated MutS-MutL-ATP complex licenses MutH to incise the nearest unmethylated GATC sequence. UvrD and an exonuclease generate a gap. This gap is filled by pol III and DNA ligase. The GATC sites are then methylated by Dam. Several human MMR proteins have been identified based on their homology to E. coli MMR proteins. These include human homologs of MutS and MutL. Although E. coli MutS and MutL proteins are homodimers, human MutS and MutL homologs are heterodimers. The role of hemimethylated dGATC sites as a signal for strand discrimination is not conserved from E. coli to human. Human MMR is presumed to be nick-directed in vivo, and is thought to discriminate daughter and template strands using a strand-specific nick.

## Genes
  ligA (VS868_16365): DNA ligase (NAD+) [K01972; EC 6.5.1.2]
  dnaE (VS868_05285): DNA polymerase III subunit alpha [K02337; EC 2.7.7.7]
  dnaN (VS868_14330): DNA polymerase III subunit beta [K02338; EC 2.7.7.7]
  holA (VS868_01350): DNA polymerase III subunit delta [K02340; EC 2.7.7.7]
  VS868_14385: 3'-5' exonuclease [K02342; EC 2.7.7.7]
  mutS (VS868_04220): DNA mismatch repair protein MutS [K03555]
  mutL (VS868_00435): DNA mismatch repair protein MutL [K03572]
  xseA (VS868_01010): exodeoxyribonuclease VII large subunit [K03601; EC 3.1.11.6]
  xseB (VS868_01015): exodeoxyribonuclease VII small subunit [K03602; EC 3.1.11.6]
  recJ (VS868_07840): single-stranded-DNA-specific exonuclease [K07462; EC 3.1.-.-]
